EMBL GEMs Bacillus panaciterrae DSM 19096: Vitamins and Cofactor Biosynthesis
Organism: Bacillus panaciterrae DSM 19096
3 reactions and 3 genes.
The model file names no subsystems; reactions are grouped by the subsystem or pathway that their identifiers have in BiGG, VMH, KEGG or MetaCyc, so a group may be only a fragment of its pathway.

reaction | equation | compartment | EC | gene rule | PMID
Acyl Carrier Protein Synthase | Coenzyme A + H2O -> 2 H+ + Pantetheine 4'-phosphate + Adenosine 3',5'-bisphosphate | cytosol | 3.6.1.- | WP_028400564.1 | -
Phosphopantothenate-cysteine ligase | D-4'-Phosphopantothenate + CTP + L-Cysteine -> N-((R)-4-Phosphopantothenoyl)-L-cysteine + CDP + H+ + Phosphate | cytosol | 6.3.2.5 | WP_028398960.1 | -
Protoporphyrinogen oxidase (anaerobic, FAD) | 3 Flavin adenine dinucleotide oxidized + Protoporphyrinogen IX -> 3 Flavin adenine dinucleotide reduced + Protoporphyrin | cytosol | - | WP_028401963.1 | -